# Quorum sensing - Comamonas testosteroni TK102
KEGG pathway ctes02024
Organism: Comamonas testosteroni TK102 (Prokaryotes > Bacteria > Betaproteobacteria > Comamonas)
Projected from a reference pathway through KEGG orthologs, so not all of it need apply to this organism.
Only part of this genome's gene assignments is listed here.
Class: Cellular Processes > Cellular community - prokaryotes

[Interactions and regulation (reference wiring, genes placed by orthology)]
  O987_15880 [qseC] activates O987_15885 [qseB] and O987_02915 [kdpE] by phosphorylation.
  O987_15885 [qseB] induces expression of O987_20890 [flhD] and O987_20895 [flhC].

[Genes]
  O987_25980: phospholipase C [K01114; EC 3.1.4.3]
  O987_26405: anthranilate synthase component I [K01657; EC 4.1.3.27]
  O987_26395: anthranilate synthase component II [K01658; EC 4.1.3.27]
  O987_22730: 4-coumarate-CoA ligase [K01897; EC 6.2.1.3]
  O987_25305: long-chain fatty acid-CoA ligase [K01897; EC 6.2.1.3]
  O987_00450: ABC transporter permease [K01998]
  O987_06260: ABC transporter permease [K01998]
  O987_01190: ABC transporter substrate-binding protein [K01999]
  O987_20445: ABC transporter permease [K01999]
  O987_04355: ABC transporter [K02032]
  O987_20895: flagellar transcriptional activator FlhC [K02402]
  O987_20890: flagellar transcriptional activator FlhD [K02403]
  secA (O987_04070): preprotein translocase subunit SecA [K03070; EC 7.4.2.8]
  O987_23420: preprotein translocase subunit SecB [K03071]
  O987_01815: preprotein translocase subunit SecE [K03073]
  O987_05825: preprotein translocase subunit SecG [K03075]
  secY (O987_26235): preprotein translocase subunit SecY [K03076]
  O987_24420: signal recognition particle subunit SRP54 [K03106; EC 3.6.5.4]
  O987_23505: fused signal recognition particle receptor [K03110]
  O987_27995: preprotein translocase subunit YajC [K03210]
  O987_28490: YidC/Oxa1 family membrane protein insertase [K03217]
  O987_19495: host factor-I protein [K03666]
  O987_15880: histidine kinase [K07645; EC 2.7.13.3]
  O987_15885: two-component system, OmpR family, response regulator QseB [K07666]
  O987_02915: two-component system, OmpR family, KDP operon response regulator KdpE [K07667]
  O987_23360: cyclic nucleotide-binding protein [K10914]
  ribD (O987_05775): diaminohydroxyphosphoribosylaminopyrimidine deaminase / 5-amino-6-(5-phosphoribosylamino)uracil reductase [K11752; EC 3.5.4.26, 1.1.1.193]
  O987_05100: multidrug transporter [K18139]
